Tyrosine, Tryptophan, and Phenylalanine Metabolism in Thermoanaerobacter cellulolyticus NA10
Subsystem of EMBL GEMs Thermoanaerobacter cellulolyticus NA10, a genome-scale metabolic model of Thermoanaerobacter cellulolyticus NA10. It holds 21 reactions and 30 genes.
The model file names no subsystems; reactions are grouped by the subsystem or pathway that their identifiers have in BiGG, VMH, KEGG or MetaCyc, so a group may be only a fragment of its pathway.

1. 3-deoxy-D-arabino-heptulosonate 7-phosphate synthetase, EC 2.5.1.54
   D-Erythrose 4-phosphate + H2O + Phosphoenolpyruvate => 2-Dehydro-3-deoxy-D-arabino-heptonate 7-phosphate + Phosphate  (cytosol)
   Genes: WP_045165700.1

2. 3-dehydroquinate synthase, EC 4.2.3.4
   2-Dehydro-3-deoxy-D-arabino-heptonate 7-phosphate => 3-Dehydroquinate + Phosphate  (cytosol)
   Genes: WP_045164737.1

3. 3-dehydroquinate dehydratase, irreversible, EC 4.2.1.10
   3-Dehydroquinate => 3-Dehydroshikimate + H2O  (cytosol)
   Genes: WP_045164737.1 or WP_045164977.1

4. Shikimate dehydrogenase, EC 1.1.1.282
   3-Dehydroshikimate + H+ + NADPH <=> NADP+ + Shikimate  (cytosol)
   Genes: WP_045164737.1 or WP_045165118.1

5. Shikimate kinase, EC 2.7.1.71
   ATP + Shikimate => ADP + H+ + Shikimate 5-phosphate  (cytosol)
   Genes: WP_045164737.1 or WP_045164979.1

6. 3-phosphoshikimate 1-carboxyvinyltransferase, EC 2.5.1.19
   Phosphoenolpyruvate + Shikimate 5-phosphate <=> 5-O-(1-Carboxyvinyl)-3-phosphoshikimate + Phosphate  (cytosol)
   Genes: WP_045164737.1 or WP_045165698.1

7. Chorismate synthase, EC 4.2.3.5
   5-O-(1-Carboxyvinyl)-3-phosphoshikimate => Chorismate + Phosphate  (cytosol)
   Genes: WP_045164677.1

8. Anthranilate synthase, EC 4.1.3.27
   Chorismate + L-Glutamine => Anthranilate + L-Glutamate + H+ + Pyruvate  (cytosol)
   Genes: WP_045164974.1 or WP_045164975.1 or WP_045166296.1 or (WP_045164974.1 and WP_045164975.1) or (WP_045164975.1 and WP_045166295.1)

9. Anthranilate phosphoribosyltransferase, EC 2.4.2.18
   Anthranilate + 5-Phospho-alpha-D-ribose 1-diphosphate => Diphosphate + N-(5-Phospho-D-ribosyl)anthranilate  (cytosol)
   Genes: WP_045164973.1 or WP_045164974.1 or WP_045166296.1

10. Phosphoribosylanthranilate isomerase (irreversible), EC 5.3.1.24
   N-(5-Phospho-D-ribosyl)anthranilate => 1-(2-Carboxyphenylamino)-1-deoxy-D-ribulose 5-phosphate  (cytosol)
   Genes: WP_045164971.1

11. Indole-3-glycerol-phosphate synthase, EC 4.1.1.48
   1-(2-Carboxyphenylamino)-1-deoxy-D-ribulose 5-phosphate + H+ => C'-(3-Indolyl)-glycerol 3-phosphate + CO2 + H2O  (cytosol)
   Genes: WP_045164972.1

12. Tryptophan synthase (indoleglycerol phosphate), EC 4.2.1.20
   C'-(3-Indolyl)-glycerol 3-phosphate + L-Serine => Glyceraldehyde 3-phosphate + H2O + L-Tryptophan  (cytosol)
   Genes: WP_045164970.1 and WP_045165546.1

13. Tryptophan synthase (indoleglycerol phosphate), EC 4.2.1.20
   C'-(3-Indolyl)-glycerol 3-phosphate => Glyceraldehyde 3-phosphate + Indole  (cytosol)
   Genes: WP_045165546.1

14. Tryptophan synthase (indole), EC 4.2.1.20
   Indole + L-Serine => H2O + L-Tryptophan  (cytosol)
   Genes: WP_045164970.1

15. Phenylalanine transaminase, EC 2.6.1.9
   2-Oxoglutarate + L-Phenylalanine <=> L-Glutamate + Phenylpyruvate  (cytosol)
   Genes: WP_045164781.1 or WP_045164836.1 or WP_045165136.1 or WP_045165701.1 or WP_045165805.1 or WP_045166283.1

16. Tyrosine transaminase, EC 2.6.1.1, 2.6.1.5, 2.6.1.57
   2-Oxoglutarate + L-Tyrosine <=> 3-(4-Hydroxyphenyl)pyruvate + L-Glutamate  (cytosol)
   Genes: WP_045164781.1 or WP_045164836.1 or WP_045165136.1 or WP_045165701.1 or WP_045165805.1 or WP_045166283.1

17. Indolepyruvate ferredoxin oxidoreductase (hydroxyphenylpyvurate)
   3-(4-Hydroxyphenyl)pyruvate + CoA + Ferredoxin (oxidized form 4:2) <=> CO2 + H+ + 4 Hydroxyphenylacetyl CoA C29H42N7O18P3S + Ferredoxin (reduced form 4:2)  (cytosol)
   Genes: WP_045165787.1 and WP_045165788.1 and WP_045165789.1 and WP_045165898.1

18. Indolepyruvate ferredoxin oxidoreductase (phenylpyvurate)
   CoA + Phenylpyruvate + Ferredoxin (oxidized form 4:2) <=> CO2 + H+ + Phenylacetyl-CoA + Ferredoxin (reduced form 4:2)  (cytosol)
   Genes: WP_045165787.1 and WP_045165788.1 and WP_045165789.1 and WP_045165898.1

19. Chorismate mutase, EC 5.4.99.5
   Chorismate => Prephenate  (cytosol)
   Genes: WP_045164716.1 or WP_045165163.1 or WP_045165700.1 or WP_045165727.1

20. Prephenate dehydrogenase, EC 1.3.1.12
   NAD+ + Prephenate => 3-(4-Hydroxyphenyl)pyruvate + CO2 + NADH  (cytosol)
   Genes: WP_045165698.1 or WP_045165699.1

21. Prephenate dehydratase, EC 4.2.1.91
   H+ + Prephenate => CO2 + H2O + Phenylpyruvate  (cytosol)
   Genes: WP_045165727.1